Fructose and mannose metabolism - Chamaea fasciata (wrentit)
KEGG pathway cfai00051
Organism: Chamaea fasciata (wrentit) (Eukaryotes > Animals > Birds > Passeriformes)
The steps and any description are KEGG's general ones. This genome's genes are matched to them by orthology.
Only part of this genome's gene assignments is listed here.
Class: Metabolism > Carbohydrate metabolism

## GDP-L-Fuc biosynthesis, GDP-Man => GDP-L-Fuc (module M01016, complete in this genome)
Step 1: GDP-mannose => GDP-4-dehydro-6-deoxy-D-mannose. GDP-mannose <=> GDP-4-dehydro-6-deoxy-D-mannose + H2O (R00888, EC 4.2.1.47). Catalysed by GDPmannose 4,6-dehydratase: GMDS (136291947).
Step 2: GDP-4-dehydro-6-deoxy-D-mannose => GDP-L-fucose. GDP-L-fucose + NADP+ <=> GDP-4-dehydro-6-deoxy-D-mannose + NADPH + H+ (R05692, EC 1.1.1.271). Catalysed by GDP-L-fucose synthase: GFUS (136304745).

## GDP-Man biosynthesis, Man => GDP-Man (module M01015, complete in this genome)
Step 1: D-Mannose => D-Mannose 6-phosphate. Reaction R01326.
Step 2: D-Mannose 6-phosphate <=> D-Mannose 1-phosphate (R01818, EC 5.4.2.8). Catalysed by phosphomannomutase: PMM1 (136289633), PMM2 (136298073).
Step 3: D-Mannose 1-phosphate => GDP-mannose. GTP + D-Mannose 1-phosphate <=> Diphosphate + GDP-mannose (R00885, EC 2.7.7.13). Catalysed by mannose-1-phosphate guanylyltransferase: GMPPA (136293381), GMPPB (136296185).

## Further reactions
  D-Fructose 6-phosphate => D-Fructose 1,6-bisphosphate. ATP + D-Fructose 6-phosphate <=> ADP + D-Fructose 1,6-bisphosphate (R00756, EC 2.7.1.11). Catalysed by 6-phosphofructokinase 1: PFKL (136295538), PFKP (136299090), PFKM (136305630).
  D-Fructose 1,6-bisphosphate => D-Fructose 6-phosphate. D-Fructose 1,6-bisphosphate + H2O <=> D-Fructose 6-phosphate + Orthophosphate (R00762, EC 3.1.3.11). Catalysed by fructose-1,6-bisphosphatase I: 136288488.
  D-Fructose 1,6-bisphosphate <=> D-Glyceraldehyde 3-phosphate. D-Fructose 1,6-bisphosphate <=> Glycerone phosphate + D-Glyceraldehyde 3-phosphate (R01068, EC 4.1.2.13). Catalysed by fructose-bisphosphate aldolase, class I: 136288544, ALDOC (136299927), ALDOA (136305584).
  D-Glyceraldehyde 3-phosphate <=> Glycerone phosphate (R01015, EC 5.3.1.1). Catalysed by triosephosphate isomerase (TIM): TPI1 (136284930).
  beta-D-Fructose 2,6-bisphosphate => D-Fructose 6-phosphate. beta-D-Fructose 2,6-bisphosphate + H2O <=> D-Fructose 6-phosphate + Orthophosphate (R00763, EC 3.1.3.46). Catalysed by 6-phosphofructo-2-kinase / fructose-2,6-biphosphatase 3: PFKFB3 (136289174); fructose-2,6-bisphosphatase: TIGAR (136289721); 6-phosphofructo-2-kinase / fructose-2,6-biphosphatase 1: 136305050; 6-phosphofructo-2-kinase / fructose-2,6-biphosphatase 2: PFKFB2 (136301032); 6-phosphofructo-2-kinase / fructose-2,6-biphosphatase 4: 136296199.
  D-Fructose 1-phosphate <=> Glycerone phosphate + D-Glyceraldehyde (R02568, EC 4.1.2.13). Catalysed by fructose-bisphosphate aldolase, class I: 136288544, ALDOC, ALDOA.
  D-Glyceraldehyde => D-Glyceraldehyde 3-phosphate. ATP + D-Glyceraldehyde <=> ADP + D-Glyceraldehyde 3-phosphate (R01059, EC 2.7.1.28). Catalysed by triose/dihydroxyacetone kinase / FAD-AMP lyase (cyclizing): TKFC (136292107).
  beta-D-Fructose 2,6-bisphosphate => beta-D-Fructose 6-phosphate. beta-D-Fructose 2,6-bisphosphate + H2O <=> beta-D-Fructose 6-phosphate + Orthophosphate (R02731, EC 3.1.3.46). Catalysed by 6-phosphofructo-2-kinase / fructose-2,6-biphosphatase 3: PFKFB3; fructose-2,6-bisphosphatase: TIGAR.
  D-Sorbitol <=> alpha-D-Glucose. D-Sorbitol + NADP+ <=> alpha-D-Glucose + NADPH + H+ (R01787, EC 1.1.1.21). Catalysed by aldehyde reductase: 136290036.

## Modules complete in this genome
  GDP-L-Fuc biosynthesis, GDP-Man => GDP-L-Fuc (M01016)
  GDP-Man biosynthesis, Man => GDP-Man (M01015)
  GDP-Man biosynthesis, Fru-6P => GDP-Man (M01000)
